A KEGG organism pathway
Organism: Mycolicibacterium boenickei (Prokaryotes > Bacteria > Actinomycetota > Mycolicibacterium)
Derived from the reference map by orthology, which does not show that the pathway is active here.

[Reaction sequence 1]
1. Ammonia => L-Glutamine. ATP + L-Glutamate + Ammonia <=> ADP + Orthophosphate + L-Glutamine (R00253, EC 6.3.1.2). Catalysed by glutamine synthetase: glnT (MBOE_07620), glnA3 (MBOE_15390), glnA_1 (MBOE_36320), glnA_2 (MBOE_36390), glnA_3 (MBOE_41140), MBOE_41220, MBOE_49720, MBOE_60580.
2. L-Glutamine => Carbamoyl phosphate. 2 ATP + L-Glutamine + HCO3- + H2O <=> 2 ADP + Orthophosphate + L-Glutamate + Carbamoyl phosphate (R00575, EC 6.3.5.5). Catalysed by carbamoyl-phosphate synthase large subunit: carB (MBOE_45950); carbamoyl-phosphate synthase small subunit: carA (MBOE_45960).
3. Carbamoyl phosphate => L-Citrulline. Carbamoyl phosphate + L-Ornithine <=> Orthophosphate + L-Citrulline (R01398, EC 2.1.3.3). Catalysed by ornithine carbamoyltransferase: argF (MBOE_39280).
4. L-Citrulline => N-(L-Arginino)succinate. ATP + L-Citrulline + L-Aspartate <=> AMP + Diphosphate + N-(L-Arginino)succinate (R01954, EC 6.3.4.5). Catalysed by argininosuccinate synthase: argG (MBOE_39300).
5. N-(L-Arginino)succinate => L-Arginine. N-(L-Arginino)succinate <=> Fumarate + L-Arginine (R01086, EC 4.3.2.1). Catalysed by argininosuccinate lyase: argH (MBOE_39310).
6. L-Arginine => CO2 + Ammonia. L-Arginine + 2 H2O <=> L-Ornithine + CO2 + 2 Ammonia (R13308, EC 3.5.3.27). Catalysed by arginine dihydrolase: MBOE_62410.

[Reaction sequence 2]
1. L-Glutamate => N-Acetyl-L-glutamate. Acetyl-CoA + L-Glutamate <=> CoA + N-Acetyl-L-glutamate (R00259, EC 2.3.1.1). Catalysed by amino-acid N-acetyltransferase: MBOE_48810; glutamate N-acetyltransferase / amino-acid N-acetyltransferase: argJ (MBOE_39250); N-acetylglutamate synthase: MBOE_03480.
2. N-Acetyl-L-glutamate => N-Acetyl-L-glutamate 5-phosphate. ATP + N-Acetyl-L-glutamate <=> ADP + N-Acetyl-L-glutamate 5-phosphate (R02649, EC 2.7.2.8). Catalysed by acetylglutamate kinase: argB (MBOE_39260).
3. N-Acetyl-L-glutamate 5-phosphate => N-Acetyl-L-glutamate 5-semialdehyde. N-Acetyl-L-glutamate 5-semialdehyde + Orthophosphate + NADP+ <=> N-Acetyl-L-glutamate 5-phosphate + NADPH + H+ (R03443, EC 1.2.1.38). Catalysed by N-acetyl-gamma-glutamyl-phosphate reductase: argC (MBOE_39240).
4. N-Acetyl-L-glutamate 5-semialdehyde => N-Acetylornithine. N-Acetylornithine + 2-Oxoglutarate <=> N-Acetyl-L-glutamate 5-semialdehyde + L-Glutamate (R02283, EC 2.6.1.11). Catalysed by acetylornithine/N-succinyldiaminopimelate aminotransferase: argD (MBOE_39270).
5. N-Acetylornithine <=> L-Ornithine. N-Acetylornithine + L-Glutamate <=> L-Ornithine + N-Acetyl-L-glutamate (R02282, EC 2.3.1.35). Catalysed by glutamate N-acetyltransferase / amino-acid N-acetyltransferase: argJ.

[Further reactions]
* L-Glutamate <=> Ammonia. L-Glutamate + NAD+ + H2O <=> 2-Oxoglutarate + Ammonia + NADH + H+ (R00243, EC 1.4.1.2, 1.4.1.3). Catalysed by glutamate dehydrogenase (NAD(P)+): gdhA (MBOE_26690); glutamate dehydrogenase: MBOE_16800, gdh (MBOE_33160).
* L-Glutamate <=> Ammonia. L-Glutamate + NADP+ + H2O <=> 2-Oxoglutarate + Ammonia + NADPH + H+ (R00248, EC 1.4.1.3, 1.4.1.4). Catalysed by glutamate dehydrogenase (NAD(P)+): gdhA; glutamate dehydrogenase (NADP+): MBOE_25220.
* L-Arginine <=> L-Citrulline. L-Arginine + H2O <=> L-Citrulline + Ammonia (R00552, EC 3.5.3.6). Catalysed by arginine deiminase: arcA_1 (MBOE_25140), arcA_2 (MBOE_62460).
* L-Glutamine => Ammonia. L-Glutamine + H2O <=> L-Glutamate + Ammonia (R00256, EC 3.5.1.2, 6.3.5.5). Catalysed by carbamoyl-phosphate synthase large subunit: carB; carbamoyl-phosphate synthase small subunit: carA; phosphoribosylformylglycinamidine synthase subunit PurQ / glutaminase: purQ (MBOE_21260).
* Urea <=> Urea-1-carboxylate. ATP + Urea + HCO3- <=> ADP + Orthophosphate + Urea-1-carboxylate (R00774, EC 6.3.4.6). Catalysed by urea/guanidine carboxylase: MBOE_53480.
* Urea-1-carboxylate => CO2. Urea-1-carboxylate + H2O <=> 2 CO2 + 2 Ammonia (R00005, EC 3.5.1.54). Catalysed by allophanate hydrolase: atzF (MBOE_53470).
* Urea => Ammonia + HCO3-. Urea + 2 H2O <=> HCO3- + 2 Ammonia (R13420, EC 3.5.1.5). Catalysed by urease subunit alpha: ureC (MBOE_40640); urease subunit beta: ureB (MBOE_40630); urease subunit gamma: ureA (MBOE_40620).
* 2-Oxoglutarate => L-Glutamate. L-Alanine + 2-Oxoglutarate <=> Pyruvate + L-Glutamate (R00258, EC 2.6.1.2). Catalysed by alanine-synthesizing transaminase: MBOE_18080.

This pathway is Arginine biosynthesis - Mycolicibacterium boenickei.
KEGG pathway mbok00220
Class: Metabolism > Amino acid metabolism

[Modules complete in this genome]
* Ornithine biosynthesis, glutamate => ornithine (M00028)
* Arginine biosynthesis, ornithine => arginine (M00844)
* Ornithine-ammonia cycle (M00978)
